Organism: Actinomyces radicidentis. Proteins placed by automatic annotation (unreviewed entries).

Other members. Genes: AXF14_10005 (A0A0X8JFG3)

Pathway: L-lysine degradation via saccharopine pathway (amino-acid degradation) in Actinomyces radicidentis.
